Gluconeogenesis in Vasconcelosia minhoensis LEGE 07310

Class: Carbohydrate biosynthesis. Proteins placed by automatic annotation (unreviewed entries).

Member: pyruvate, water dikinase (EC 2.7.9.2). Genes: ppsA (IQ241_00020, A0A8J7DB15)
  pyruvate + ATP + H2O = phosphoenolpyruvate + AMP + phosphate + 2 H(+) [RHEA:11364]
Member: glucose-6-phosphate isomerase (EC 5.3.1.9). Genes: pgi (IQ241_15845, A0A8J7AP73)
  alpha-D-glucose 6-phosphate = beta-D-fructose 6-phosphate [RHEA:11816]
Member: triose-phosphate isomerase (EC 5.3.1.1). Genes: tpiA (IQ241_12960, A0A8J7AEL2)
  D-glyceraldehyde 3-phosphate = dihydroxyacetone phosphate [RHEA:18585]
